Pathway: Folate biosynthesis - Parabacteroides vesiculifaciens ASD2025
KEGG pathway pves00790
Organism: Parabacteroides vesiculifaciens ASD2025
Genes are placed on KEGG's reference pathway by orthology. The organism may not use every step.
Only part of this genome's gene assignments is listed here.
Class: Metabolism > Metabolism of cofactors and vitamins

[Reactions]
  6-(Hydroxymethyl)-7,8-dihydropterin => Dihydropteroate. 6-(Hydroxymethyl)-7,8-dihydropterin + 4-Aminobenzoate <=> Dihydropteroate + H2O (R03066, EC 2.5.1.15). Catalysed by dihydropteroate synthase: folP (ACPYIV_17710).
  6-Hydroxymethyl-7,8-dihydropterin diphosphate => Dihydropteroate. 6-Hydroxymethyl-7,8-dihydropterin diphosphate + 4-Aminobenzoate <=> Diphosphate + Dihydropteroate (R03067, EC 2.5.1.15). Catalysed by dihydropteroate synthase: folP.
  7,8-Dihydroneopterin 3'-triphosphate => 6-Carboxy-5,6,7,8-tetrahydropterin. 7,8-Dihydroneopterin 3'-triphosphate + H2O <=> 6-Carboxy-5,6,7,8-tetrahydropterin + Acetaldehyde + Triphosphate (R09959, EC 4.1.2.50). Catalysed by 6-pyruvoyltetrahydropterin/6-carboxytetrahydropterin synthase: queD (ACPYIV_03440).
  7-Carboxy-7-carbaguanine => 7-Cyano-7-carbaguanine. 2 ATP + Ammonia + 7-Carboxy-7-carbaguanine <=> 2 AMP + 2 Diphosphate + 7-Cyano-7-carbaguanine (R09978, EC 6.3.4.20). Catalysed by 7-cyano-7-deazaguanine synthase: queC (ACPYIV_10585).
  7,8-Dihydroneopterin 3'-triphosphate => 6-Pyruvoyltetrahydropterin. 7,8-Dihydroneopterin 3'-triphosphate <=> 6-Pyruvoyltetrahydropterin + Triphosphate (R04286, EC 4.2.3.12). Catalysed by 6-pyruvoyltetrahydropterin/6-carboxytetrahydropterin synthase: queD.

[Modules complete in this genome]
  PreQ1 biosynthesis, GTP => 7-Aminomethyl-7-deazaguanine (M00988)
